Organism: Blautia liquoris. Proteins placed by automatic annotation (unreviewed entries).

Member: acyl phosphate:glycerol-3-phosphate acyltransferase (EC 2.3.1.275). Genes: plsY (INP51_03140, A0A7M2RKV0), plsY (INP51_05915, A0A7M2RMB1)
  an acyl phosphate + sn-glycerol 3-phosphate = a 1-acyl-sn-glycero-3-phosphate + phosphate [RHEA:34075]
Member: phosphate acyltransferase (EC 2.3.1.274). Genes: plsX (INP51_05815, A0A7M2RK81)
  a fatty acyl-[ACP] + phosphate = an acyl phosphate + holo-[ACP] [RHEA:42292]

Pathway: phospholipid metabolism (lipid metabolism) in Blautia liquoris.
